Organism: Solanum tuberosum
Source: MapMan bin assignment (Mercator4 v7, UniTato)

Genes assigned to this bin (2):
- LOC102583875 (prefoldin subunit 1)
- Sotub07g016040

MapMan bin: Cytoskeleton organisation > actin and tubulin folding > Prefoldin co-chaperone complex > component *(PFD1)
Identifier: 20.3.2.1
Parent bin: Cytoskeleton organisation > actin and tubulin folding > Prefoldin co-chaperone complex
